One subsystem of EMBL GEMs Pseudomonas flexibilis JCM 14085, a genome-scale metabolic model of Pseudomonas flexibilis JCM 14085: 53 reactions and 54 genes.
The model file names no subsystems; reactions are grouped by the subsystem or pathway that their identifiers have in BiGG, VMH, KEGG or MetaCyc, so a group may be only a fragment of its pathway.

1. 2 Phosphoglycolate transport inout via proton symport
   H+ [extracellular space] + 2-Phosphoglycolate [extracellular space] ⇌ 2-Phosphoglycolate [cytosol] + H+ [cytosol]

2. 4-hydroxy-L-threonine transport
   4-Hydroxy-L-threonine [extracellular space] ⇌ 4-Hydroxy-L-threonine [periplasm]
   Genes: WP_039559905.1

3. 5 Methylthio D ribose transport inout via proton symport
   5-Methylthio-D-ribose [extracellular space] + H+ [extracellular space] ⇌ 5-Methylthio-D-ribose [cytosol] + H+ [cytosol]

4. Cadmium transport out via ABC system, EC 3.6.3.46
   ATP [cytosol] + Cadmium [cytosol] + H2O [cytosol] → ADP [cytosol] + H+ [cytosol] + Phosphate [cytosol] + Cadmium [extracellular space]
   Genes: WP_052199719.1

5. Copper export via ATPase, EC 3.6.3.4
   ATP [cytosol] + Cu2+ [cytosol] + H2O [cytosol] → ADP [cytosol] + H+ [cytosol] + Phosphate [cytosol] + Cu2+ [extracellular space]
   Genes: WP_039607308.1 or WP_074467479.1

6. D-alanine transport via proton symport
   D-Alanine [extracellular space] + H+ [extracellular space] ⇌ D-Alanine [cytosol] + H+ [cytosol]
   Genes: WP_039606866.1

7. D-serine transport via proton symport
   H+ [extracellular space] + D-Serine [extracellular space] ⇌ H+ [cytosol] + D-Serine [cytosol]
   Genes: WP_039606866.1

8. Iron (II) transport via ABC system
   ATP [cytosol] + H2O [cytosol] + Fe2+ [extracellular space] → ADP [cytosol] + Fe2+ [cytosol] + H+ [cytosol] + Phosphate [cytosol]
   Genes: WP_039559333.1

9. Formate transport in via proton symport
   Formate [extracellular space] + H+ [extracellular space] → Formate [cytosol] + H+ [cytosol]
   Genes: WP_039606272.1

10. Fumarate reversible transport via symport
   Fumarate [extracellular space] + H+ [extracellular space] ⇌ Fumarate [cytosol] + H+ [cytosol]
   Genes: WP_027590113.1

11. D galactose transport in via proton symport
   D-Galactose [extracellular space] + H+ [extracellular space] → D-Galactose [cytosol] + H+ [cytosol]

12. D-galacturonate transport via proton symport, reversible
   D-Galacturonate [extracellular space] + H+ [extracellular space] ⇌ D-Galacturonate [cytosol] + H+ [cytosol]

13. Glycine transport via ABC system
   ATP [cytosol] + H2O [cytosol] + Glycine [periplasm] → ADP [cytosol] + Glycine [cytosol] + H+ [cytosol] + Phosphate [cytosol]
   Genes: WP_027588791.1 and WP_039605995.1 and WP_039605996.1 and WP_039605997.1

14. Glycine betaine transport via ABC system
   ATP [cytosol] + H2O [cytosol] + Glycine betaine [extracellular space] → ADP [cytosol] + Glycine betaine [cytosol] + H+ [cytosol] + Phosphate [cytosol]
   Genes: WP_027591452.1 and WP_027591671.1 and WP_027591673.1

15. Glycine betaine transport via proton symport, reversible
   Glycine betaine [extracellular space] + H+ [extracellular space] ⇌ Glycine betaine [cytosol] + H+ [cytosol]

16. Glycogen transport in
   Glycogen [extracellular space] → Glycogen [cytosol]

17. Hexadecanoate transport via proton symport
   H+ [extracellular space] + Hexadecanoate (n-C16:0) [extracellular space] → H+ [cytosol] + Hexadecanoate (n-C16:0) [cytosol]
   Genes: WP_039605669.1

18. Hexadecanoate transport via proton symport
   H+ [periplasm] + Hexadecanoate (n-C16:0) [periplasm] → H+ [cytosol] + Hexadecanoate (n-C16:0) [cytosol]
   Genes: WP_027589339.1 or WP_039605669.1

19. Mercury transport
   Hg2+ [extracellular space] ⇌ Hg2+ [cytosol]
   Genes: WP_039605882.1

20. L isoleucine reversible transport via proton symport
   H+ [extracellular space] + L-Isoleucine [extracellular space] ⇌ H+ [cytosol] + L-Isoleucine [cytosol]
   Genes: WP_027590084.1

21. Potassium transport via uniport (facilitated diffusion)
   Potassium [extracellular space] → Potassium [cytosol]
   Genes: WP_027589377.1

22. L leucine reversible transport via proton symport
   H+ [extracellular space] + L-Leucine [extracellular space] ⇌ H+ [cytosol] + L-Leucine [cytosol]
   Genes: WP_027590084.1

23. L-leucine transport in via sodium symport
   L-Leucine [periplasm] + Sodium [periplasm] ⇌ L-Leucine [cytosol] + Sodium [cytosol]
   Genes: WP_027590084.1

24. L malate reversible transport via proton symport
   H+ [extracellular space] + L-Malate [extracellular space] ⇌ H+ [cytosol] + L-Malate [cytosol]
   Genes: WP_027590113.1

25. MALTHPabc
   ATP [cytosol] + H2O [cytosol] + Maltoheptaose [extracellular space] → ADP [cytosol] + H+ [cytosol] + Maltoheptaose [cytosol] + Phosphate [cytosol]

26. L-methionine transport via ABC system
   ATP [cytosol] + H2O [cytosol] + L-Methionine [extracellular space] → ADP [cytosol] + H+ [cytosol] + L-Methionine [cytosol] + Phosphate [cytosol]
   Genes: WP_027588700.1 and WP_027588702.1 and WP_039607120.1

27. Magnesium transport via ABC system, EC 3.6.3.2
   ATP [cytosol] + H2O [cytosol] + Magnesium [extracellular space] → ADP [cytosol] + H+ [cytosol] + Magnesium [cytosol] + Phosphate [cytosol]
   Genes: WP_052237698.1

28. Magnesium transport in/out via permease (no H+)
   Magnesium [extracellular space] → Magnesium [cytosol]
   Genes: WP_027590150.1

29. Molybdate transport via ABC system, EC 3.6.3.29
   ATP [cytosol] + H2O [cytosol] + Molybdate [extracellular space] → ADP [cytosol] + H+ [cytosol] + Molybdate [cytosol] + Phosphate [cytosol]
   Genes: WP_027591195.1 and WP_027591196.1 and WP_039560040.1 and WP_039605685.1

30. NADH: quinone oxidoreductas, NQR-type
   4 H+ [cytosol] + Sodium [cytosol] + NADH [cytosol] + Ubiquinone-8 [cytosol] → NAD+ [cytosol] + Ubiquinol-8 [cytosol] + 3 H+ [periplasm] + Sodium [periplasm]
   Genes: WP_027589318.1 and WP_027589319.1 and WP_027589320.1 and WP_027589321.1 and WP_027589323.1 and WP_039605757.1

31. Sodium proton antiporter (H:NA is 2)
   Sodium [cytosol] + 2 H+ [extracellular space] → 2 H+ [cytosol] + Sodium [extracellular space]
   Genes: WP_039607265.1

32. Ammonia ireversible transport (periplasm)
   H+ [periplasm] + Ammonium [periplasm] → H+ [cytosol] + Ammonium [cytosol]
   Genes: WP_027589124.1

33. Nickel transport via ABC system, EC 3.6.3.24
   ATP [cytosol] + H2O [cytosol] + Nickel [extracellular space] → ADP [cytosol] + H+ [cytosol] + Nickel [cytosol] + Phosphate [cytosol]

34. Nitrate transport in via proton symport
   H+ [extracellular space] + Nitrate [extracellular space] → H+ [cytosol] + Nitrate [cytosol]
   Genes: WP_039605731.1

35. Octadecanoate transport via proton symport
   H+ [extracellular space] + Octadecanoate (n-C18:0) [extracellular space] → H+ [cytosol] + Octadecanoate (n-C18:0) [cytosol]
   Genes: WP_039605669.1

36. Octadecanoate transport via proton symport
   H+ [periplasm] + Octadecanoate (n-C18:0) [periplasm] → H+ [cytosol] + Octadecanoate (n-C18:0) [cytosol]
   Genes: WP_051587399.1

37. Octadecenoate transport via proton symport
   H+ [periplasm] + Octadecenoate (n-C18:1) [periplasm] → H+ [cytosol] + Octadecenoate (n-C18:1) [cytosol]
   Genes: WP_051587399.1

38. Phosphate transport in/out via three Na+ symporter
   3 Sodium [extracellular space] + Phosphate [extracellular space] → 3 Sodium [cytosol] + Phosphate [cytosol]
   Genes: WP_039607130.1 or WP_051587480.1

39. L-proline transport via ABC system
   ATP [cytosol] + H2O [cytosol] + L-Proline [extracellular space] → ADP [cytosol] + H+ [cytosol] + Phosphate [cytosol] + L-Proline [cytosol]
   Genes: WP_027591452.1 and WP_027591671.1 and WP_027591673.1

40. Putrescine transport via ABC system, EC 3.6.3.31
   ATP [cytosol] + H2O [cytosol] + Putrescine [extracellular space] → ADP [cytosol] + H+ [cytosol] + Phosphate [cytosol] + Putrescine [cytosol]
   Genes: WP_039560605.1 and WP_039606199.1 and WP_039606200.1 and WP_039606201.1

41. Agmatine/putrescine antiporter (periplasm)
   Putrescine [cytosol] + Agmatine [periplasm] ⇌ Agmatine [cytosol] + Putrescine [periplasm]
   Genes: WP_039606573.1

42. Ferredoxin:NAD oxidoreductase ( 2 protons traslocation)
   3 H+ [cytosol] + NAD+ [cytosol] + Ferredoxin (reduced form 4:2) [cytosol] → NADH [cytosol] + 2 H+ [extracellular space] + Ferredoxin (oxidized form 4:2) [cytosol]
   Genes: WP_027590816.1 and WP_027590817.1 and WP_027590820.1 and WP_039605625.1 and WP_039605626.1 and WP_039605627.1

43. Sulfate transport in via proton symport
   H+ [extracellular space] + Sulfate [extracellular space] → H+ [cytosol] + Sulfate [cytosol]
   Genes: WP_027589390.1

44. Spermidine transport via ABC system, EC 3.6.3.31
   ATP [cytosol] + H2O [cytosol] + Spermidine [extracellular space] → ADP [cytosol] + H+ [cytosol] + Phosphate [cytosol] + Spermidine [cytosol]
   Genes: WP_039560605.1 and WP_039606199.1 and WP_039606200.1 and WP_039606201.1

45. Sulfur diffusion
   Sulfur [extracellular space] ⇌ Sulfur [cytosol]
   Genes: none (spontaneous)

46. Sulfate transport via ABC system, EC 3.6.3.25
   ATP [cytosol] + H2O [cytosol] + Sulfate [extracellular space] → ADP [cytosol] + H+ [cytosol] + Phosphate [cytosol] + Sulfate [cytosol]
   Genes: WP_027591195.1 and WP_027591196.1 and WP_039560040.1 and WP_039605685.1

47. Tartrate/succinate antiporter
   Succinate [cytosol] + L-tartrate [extracellular space] ⇌ L-tartrate [cytosol] + Succinate [extracellular space]
   Genes: WP_027590113.1

48. Thymine transport inout via proton symport
   H+ [extracellular space] + Thymine [extracellular space] ⇌ H+ [cytosol] + Thymine [cytosol]

49. Trehalose transport via PEP:Pyr PTS, EC 2.7.1.69
   Phosphoenolpyruvate [cytosol] + Trehalose [extracellular space] → Pyruvate [cytosol] + Alpha,alpha'-Trehalose 6-phosphate [cytosol]

50. Thiosulfate transport via ABC system, EC 3.6.3.25
   ATP [cytosol] + H2O [cytosol] + Thiosulfate [extracellular space] → ADP [cytosol] + H+ [cytosol] + Phosphate [cytosol] + Thiosulfate [cytosol]
   Genes: WP_027591195.1 and WP_027591196.1 and WP_039560040.1 and WP_039605685.1

51. Tetradecanoate transport via proton symport
   H+ [extracellular space] + Tetradecanoate (n-C14:0) [extracellular space] → H+ [cytosol] + Tetradecanoate (n-C14:0) [cytosol]
   Genes: WP_039605669.1

52. L valine reversible transport via proton symport
   H+ [extracellular space] + L-Valine [extracellular space] ⇌ H+ [cytosol] + L-Valine [cytosol]
   Genes: WP_027590084.1

53. Xanthine transport in via proton symport
   H+ [extracellular space] + Xanthine [extracellular space] → H+ [cytosol] + Xanthine [cytosol]
   Genes: WP_039606711.1

Genes: WP_039559905.1, WP_039606573.1, WP_052199719.1, WP_039607308.1, WP_074467479.1, WP_039606866.1, WP_039559333.1, WP_039606272.1, WP_027590113.1, WP_027588791.1, WP_039605995.1, WP_039605996.1, WP_039605997.1, WP_027591452.1, WP_027591671.1, WP_027591673.1, WP_039605669.1, WP_027589339.1, WP_039605882.1, WP_027590084.1, WP_027589377.1, WP_027588700.1, WP_027588702.1, WP_039607120.1, WP_052237698.1, WP_027590150.1, WP_027591195.1, WP_027591196.1, WP_039560040.1, WP_039605685.1, WP_027589318.1, WP_027589319.1, WP_027589320.1, WP_027589321.1, WP_027589323.1, WP_039605757.1, WP_039607265.1, WP_027589124.1, WP_039605731.1, WP_051587399.1, WP_039607130.1, WP_051587480.1, WP_039560605.1, WP_039606199.1, WP_039606200.1, WP_039606201.1, WP_027590816.1, WP_027590817.1, WP_027590820.1, WP_039605625.1, WP_039605626.1, WP_039605627.1, WP_027589390.1, WP_039606711.1

Subsystem: Transport